Pathway: Folate biosynthesis - Ornithorhynchus anatinus (platypus)
KEGG pathway oaa00790
Organism: Ornithorhynchus anatinus (platypus) (Eukaryotes > Animals > Mammals > Monotremata)
The steps and any description are KEGG's general ones. This genome's genes are matched to them by orthology.
Class: Metabolism > Metabolism of cofactors and vitamins

Tetrahydrobiopterin biosynthesis, GTP => BH4 (module M00842, complete in this genome):
Step 1: GTP => Formamidopyrimidine nucleoside triphosphate. GTP + H2O <=> Formamidopyrimidine nucleoside triphosphate (R00428, EC 3.5.4.16). Catalysed by GTP cyclohydrolase IA: GCH1 (100091019).
Step 2: Formamidopyrimidine nucleoside triphosphate => 2,5-Diaminopyrimidine nucleoside triphosphate. Formamidopyrimidine nucleoside triphosphate + H2O <=> 2,5-Diaminopyrimidine nucleoside triphosphate + Formate (R05046, EC 3.5.4.16). Catalysed by GTP cyclohydrolase IA: GCH1.
Step 3: 2,5-Diaminopyrimidine nucleoside triphosphate <=> 2,5-Diamino-6-(5'-triphosphoryl-3',4'-trihydroxy-2'-oxopentyl)-amino-4-oxopyrimidine (R05048, EC 3.5.4.16). Catalysed by GTP cyclohydrolase IA: GCH1.
Step 4: 2,5-Diamino-6-(5'-triphosphoryl-3',4'-trihydroxy-2'-oxopentyl)-amino-4-oxopyrimidine => 7,8-Dihydroneopterin 3'-triphosphate. 7,8-Dihydroneopterin 3'-triphosphate + H2O <=> 2,5-Diamino-6-(5'-triphosphoryl-3',4'-trihydroxy-2'-oxopentyl)-amino-4-oxopyrimidine (R04639, EC 3.5.4.16). Catalysed by GTP cyclohydrolase IA: GCH1.
Step 5: 7,8-Dihydroneopterin 3'-triphosphate => 6-Pyruvoyltetrahydropterin. 7,8-Dihydroneopterin 3'-triphosphate <=> 6-Pyruvoyltetrahydropterin + Triphosphate (R04286, EC 4.2.3.12). Catalysed by 6-pyruvoyltetrahydropterin/6-carboxytetrahydropterin synthase: PTS (100075965).
Step 6: 6-Pyruvoyltetrahydropterin => Tetrahydrobiopterin. Tetrahydrobiopterin + 2 NADP+ <=> 6-Pyruvoyltetrahydropterin + 2 NADPH + 2 H+ (R08208, EC 1.1.1.153). Catalysed by sepiapterin reductase: SPR (100091653).

Molybdenum cofactor biosynthesis, GTP => molybdenum cofactor (module M00880, complete in this genome):
Step 1: GTP => (8S)-3',8-Cyclo-7,8-dihydroguanosine 5'-triphosphate. GTP + S-Adenosyl-L-methionine + Reduced acceptor <=> (8S)-3',8-Cyclo-7,8-dihydroguanosine 5'-triphosphate + 5'-Deoxyadenosine + L-Methionine + Acceptor (R09394, EC 4.1.99.22). Catalysed by GTP 3',8-cyclase: MOCS1 (100075319).
Step 2: (8S)-3',8-Cyclo-7,8-dihydroguanosine 5'-triphosphate => Precursor Z. (8S)-3',8-Cyclo-7,8-dihydroguanosine 5'-triphosphate + H2O <=> Precursor Z + Diphosphate (R11372, EC 4.6.1.17). Catalysed by GTP 3',8-cyclase / cyclic pyranopterin monophosphate synthase: MOCS1.
Step 3: Precursor Z => Molybdopterin. Precursor Z + 2 Thiocarboxy-[sulfur-carrier protein] <=> Molybdopterin + 2 Sulfur-carrier protein (R09395, EC 2.8.1.12). Catalysed by molybdopterin synthase catalytic subunit: 100076267.
Step 4: Molybdopterin => Adenylated molybdopterin. ATP + Molybdopterin <=> Diphosphate + Adenylated molybdopterin (R09726, EC 2.7.7.75). Catalysed by gephyrin: GPHN (100074597).
Step 5: Adenylated molybdopterin => Molybdoenzyme molybdenum cofactor. Adenylated molybdopterin + Molybdate <=> Molybdoenzyme molybdenum cofactor + AMP + H2O (R09735, EC 2.10.1.1). Catalysed by gephyrin: GPHN.

Tetrahydrofolate biosynthesis, GTP => THF (module M00126, partly present):
Step 1: GTP => Formamidopyrimidine nucleoside triphosphate. Reaction R00428 (GCH1), as in step 1 of module M00842.
Step 2: Formamidopyrimidine nucleoside triphosphate => 2,5-Diaminopyrimidine nucleoside triphosphate. Reaction R05046 (GCH1), as in step 2 of module M00842.
Step 3: 2,5-Diaminopyrimidine nucleoside triphosphate => 2,5-Diamino-6-(5'-triphosphoryl-3',4'-trihydroxy-2'-oxopentyl)-amino-4-oxopyrimidine. Reaction R05048 (GCH1), as in step 3 of module M00842.
Step 4: 2,5-Diamino-6-(5'-triphosphoryl-3',4'-trihydroxy-2'-oxopentyl)-amino-4-oxopyrimidine => 7,8-Dihydroneopterin 3'-triphosphate. Reaction R04639 (GCH1), as in step 4 of module M00842.
Step 5: 7,8-Dihydroneopterin 3'-triphosphate => Dihydroneopterin phosphate. Reaction R04638. No gene is listed for this step.
Step 6: Dihydroneopterin phosphate => 7,8-Dihydroneopterin. Reaction R04621. No gene is listed for this step.
- Alternative to steps 5-6: 7,8-Dihydroneopterin 3'-triphosphate => 7,8-Dihydroneopterin. 7,8-Dihydroneopterin 3'-triphosphate + 3 H2O <=> 7,8-Dihydroneopterin + 3 Orthophosphate (R04620, EC 3.1.3.1). Catalysed by alkaline phosphatase: ALPL (100091121).
Step 7: 7,8-Dihydroneopterin => 6-(Hydroxymethyl)-7,8-dihydropterin. Reaction R03504. No gene is listed for this step.
Step 8: 6-(Hydroxymethyl)-7,8-dihydropterin => 6-Hydroxymethyl-7,8-dihydropterin diphosphate. Reaction R03503. No gene is listed for this step.
Step 9: From the product of step 7: 6-(Hydroxymethyl)-7,8-dihydropterin => Dihydropteroate. Reaction R03066. No gene is listed for this step.
Step 10: From the product of step 8: 6-Hydroxymethyl-7,8-dihydropterin diphosphate => Dihydropteroate. Reaction R03067. No gene is listed for this step.
Step 11: Dihydropteroate => Dihydrofolate. ATP + Dihydropteroate + L-Glutamate <=> ADP + Orthophosphate + Dihydrofolate (R02237, EC 6.3.2.17). Catalysed by folylpolyglutamate synthase: FPGS (100091802).
Step 12: Dihydrofolate <=> Tetrahydrofolate. Tetrahydrofolate + NAD+ <=> Dihydrofolate + NADH + H+ (R00936, EC 1.5.1.3). Catalysed by dihydrofolate reductase: DHFR (100081438). Alternatively: Tetrahydrofolate + NADP+ <=> Dihydrofolate + NADPH + H+ (R00939, EC 1.5.1.3). Catalysed by dihydrofolate reductase: DHFR.

Further reactions:
- 7,8-Dihydroneopterin 3'-triphosphate => 6-Carboxy-5,6,7,8-tetrahydropterin. 7,8-Dihydroneopterin 3'-triphosphate + H2O <=> 6-Carboxy-5,6,7,8-tetrahydropterin + Acetaldehyde + Triphosphate (R09959, EC 4.1.2.50). Catalysed by 6-pyruvoyltetrahydropterin/6-carboxytetrahydropterin synthase: PTS.
- Dihydrofolate <=> Folate. Dihydrofolate + NAD+ <=> Folate + NADH + H+ (R02235, EC 1.5.1.3). Catalysed by dihydrofolate reductase: DHFR.
- Folate => Tetrahydrofolate. Tetrahydrofolate + 2 NAD+ <=> Folate + 2 NADH + 2 H+ (R00937, EC 1.5.1.3). Catalysed by dihydrofolate reductase: DHFR.
- Tetrahydrofolate <=> THF-L-glutamate. ATP + Tetrahydrofolate + L-Glutamate <=> ADP + Orthophosphate + THF-L-glutamate (R00942, EC 6.3.2.17). Catalysed by folylpolyglutamate synthase: FPGS.
- Folate => Tetrahydrofolate. Tetrahydrofolate + 2 NADP+ <=> Folate + 2 NADPH + 2 H+ (R00940, EC 1.5.1.3). Catalysed by dihydrofolate reductase: DHFR.
- Dihydrofolate <=> Folate. Dihydrofolate + NADP+ <=> Folate + NADPH + H+ (R02236, EC 1.5.1.3). Catalysed by dihydrofolate reductase: DHFR.
- 6-Pyruvoyltetrahydropterin => 6-Lactoyl-5,6,7,8-tetrahydropterin. 6-Lactoyl-5,6,7,8-tetrahydropterin + NADP+ <=> 6-Pyruvoyltetrahydropterin + NADPH + H+ (R04285, EC 1.1.1.184, 1.1.1.21). Catalysed by aldehyde reductase: 100075884, 100080918; carbonyl reductase 1: 100081857.
- 6-Lactoyl-5,6,7,8-tetrahydropterin => Tetrahydrobiopterin. Tetrahydrobiopterin + NADP+ <=> 6-Lactoyl-5,6,7,8-tetrahydropterin + NADPH + H+ (R01813, EC 1.1.1.153). Catalysed by sepiapterin reductase: SPR.
- Tetrahydrobiopterin => 4a-Hydroxytetrahydrobiopterin. L-Phenylalanine + Tetrahydrobiopterin + Oxygen <=> L-Tyrosine + 4a-Hydroxytetrahydrobiopterin (R07211, EC 1.14.16.1). Catalysed by phenylalanine-4-hydroxylase: PAH (100076018).
- 4a-Hydroxytetrahydrobiopterin => Dihydrobiopterin. 4a-Hydroxytetrahydrobiopterin <=> Dihydrobiopterin + H2O (R04734, EC 4.2.1.96). Catalysed by 4a-hydroxytetrahydrobiopterin dehydratase: PCBD1 (100077629), PCBD2 (100079835), 114805390.
- Dihydrobiopterin <=> Tetrahydrobiopterin. Dihydrobiopterin + NADH + H+ <=> Tetrahydrobiopterin + NAD+ (R01793, EC 1.5.1.34). Catalysed by dihydropteridine reductase: 100074628, 114811036.
- Tetrahydrobiopterin => 4a-Hydroxytetrahydrobiopterin. L-Tyrosine + Tetrahydrobiopterin + Oxygen <=> 3,4-Dihydroxy-L-phenylalanine + 4a-Hydroxytetrahydrobiopterin (R07212, EC 1.14.16.2). Catalysed by tyrosine 3-monooxygenase: 100075982, TH (103167613).
- Tetrahydrobiopterin => 4a-Hydroxytetrahydrobiopterin. L-Tryptophan + Tetrahydrobiopterin + Oxygen <=> 5-Hydroxy-L-tryptophan + 4a-Hydroxytetrahydrobiopterin (R07213, EC 1.14.16.4). Catalysed by tryptophan 5-monooxygenase: TPH2 (100079349), TPH1 (100090381).
- Dihydrobiopterin <=> Tetrahydrobiopterin. Dihydrobiopterin + NADPH + H+ <=> Tetrahydrobiopterin + NADP+ (R01794, EC 1.5.1.34). Catalysed by dihydropteridine reductase: 100074628, 114811036.
- 7,8-Dihydrobiopterin => Tetrahydrobiopterin. Tetrahydrobiopterin + NADP+ <=> 7,8-Dihydrobiopterin + NADPH + H+ (R11765, EC 1.5.1.3). Catalysed by dihydrofolate reductase: DHFR.
- Sepiapterin => 7,8-Dihydrobiopterin. 7,8-Dihydrobiopterin + NADP+ <=> Sepiapterin + NADPH + H+ (R02975, EC 1.1.1.153, 1.1.1.184). Catalysed by sepiapterin reductase: SPR; carbonyl reductase 1: 100081857.
- 6-Pyruvoyltetrahydropterin => 6-(1'-Hydroxy-2'-oxopropyl)-tetrahydropterin. 6-(1'-Hydroxy-2'-oxopropyl)-tetrahydropterin + NADP+ <=> 6-Pyruvoyltetrahydropterin + NADPH + H+ (R11763, EC 1.1.1.153, 1.1.1.213). Catalysed by sepiapterin reductase: SPR; aldo-keto reductase family 1 member C3: 100085065, 100085983.
- 6-(1'-Hydroxy-2'-oxopropyl)-tetrahydropterin => Tetrahydrobiopterin. Tetrahydrobiopterin + NADP+ <=> 6-(1'-Hydroxy-2'-oxopropyl)-tetrahydropterin + NADPH + H+ (R11764, EC 1.1.1.21). Catalysed by aldehyde reductase: 100075884, 100080918.
- Molybdoenzyme molybdenum cofactor => Thio-molybdenum cofactor. Molybdoenzyme molybdenum cofactor + L-Cysteine + Reduced acceptor + H+ <=> Thio-molybdenum cofactor + L-Alanine + H2O + Acceptor (R11583, EC 2.8.1.9). Catalysed by molybdenum cofactor sulfurtransferase: MOCOS (100075210).
- THF-polyglutamate <=> THF-polyglutamate. ATP + THF-polyglutamate(n) + L-Glutamate <=> ADP + Orthophosphate + THF-polyglutamate(n+1) (R04241, EC 6.3.2.17). Catalysed by folylpolyglutamate synthase: FPGS.
- THF-polyglutamate => Tetrahydrofolate. THF-polyglutamate + (n-1) H2O <=> Tetrahydrofolate + (n-1) L-Glutamate (R04242, EC 3.4.19.9). Catalysed by gamma-glutamyl hydrolase: GGH (100082379).

Compounds on the reference map, across all species:
GTP; Tetrahydrofolate; 5-Phospho-alpha-D-ribose 1-diphosphate; 4-Hydroxybenzoate; Chorismate; Glycolaldehyde; Dihydrobiopterin; Tetrahydrobiopterin; Dihydrofolate; Folate; 4-Aminobenzoate; Sepiapterin; Dihydropteroate; 5,6,7,8-Tetrahydromethanopterin; 6-(Hydroxymethyl)-7,8-dihydropterin; 2,5-Diamino-6-(5-phospho-D-ribosylamino)pyrimidin-4(3H)-one; Pyrimidodiazepine; 7,8-Dihydrobiopterin; THF-polyglutamate; 6-Pyruvoyltetrahydropterin; 6-Lactoyl-5,6,7,8-tetrahydropterin; 6-Hydroxymethyl-7,8-dihydropterin diphosphate; 7,8-Dihydroneopterin; 7,8-Dihydroneopterin 3'-triphosphate; Formamidopyrimidine nucleoside triphosphate; 2,5-Diaminopyrimidine nucleoside triphosphate; Molybdopterin; Dihydroneopterin phosphate; Neopterin; 7,8-Dihydromethanopterin; 2,5-Diamino-6-(5'-triphosphoryl-3',4'-trihydroxy-2'-oxopentyl)-amino-4-oxopyrimidine; Biopterin; THF-L-glutamate; 4-Amino-4-deoxychorismate; 4a-Hydroxytetrahydrobiopterin; 7-Cyano-7-carbaguanine; 7-Aminomethyl-7-carbaguanine; Molybdoenzyme molybdenum cofactor; Precursor Z; Tetrahydrosarcinapterin; Adenylated molybdopterin; Guanylyl molybdenum cofactor; 6-Carboxy-5,6,7,8-tetrahydropterin; 7-Carboxy-7-carbaguanine; L-threo-Tetrahydrobiopterin; 4-(beta-D-Ribofuranosyl)aniline 5'-phosphate; N-[(7,8-Dihydropterin-6-yl)methyl]-4-(beta-D-ribofuranosyl)aniline 5'-phosphate; 7,8-Dihydroneopterin 2'-phosphate; 7,8-Dihydroneopterin 2',3'-cyclic phosphate; 5,6,7,8-Tetrahydromonapterin; 7,8-Dihydromonapterin; 7,8-Dihydroxanthopterin; 7,8-Dihydromonapterin 3'-triphosphate; 4-(beta-D-Ribofuranosyl)phenol 5'-phosphate; (8S)-3',8-Cyclo-7,8-dihydroguanosine 5'-triphosphate; Cytidylyl molybdenum cofactor; Thio-molybdenum cofactor; 6-(1'-Hydroxy-2'-oxopropyl)-tetrahydropterin

Modules complete in this genome:
- Tetrahydrobiopterin biosynthesis, GTP => BH4 (M00842)
- Molybdenum cofactor biosynthesis, GTP => molybdenum cofactor (M00880)

Related pathways:
- Purine metabolism; Phenylalanine, tyrosine and tryptophan biosynthesis; One carbon pool by folate
